Glycosaminoglycan biosynthesis - chondroitin sulfate / dermatan sulfate - Drosophila mojavensis
KEGG pathway dmo00532
Organism: Drosophila mojavensis (Eukaryotes > Animals > Insects > Diptera)
Genes are placed on KEGG's reference pathway by orthology. The organism may not use every step.
Class: Metabolism > Glycan biosynthesis and metabolism

[Glycosaminoglycan biosynthesis, linkage tetrasaccharide (module M00057, complete in this genome)]
1. [Protein]-L-serine => (Xyl)1 (Ser)1. UDP-D-xylose + [Protein]-L-serine <=> UDP + G00154 (R05925, EC 2.4.2.26). Catalysed by protein xylosyltransferase: Dmoj_GI12152.
2. (Xyl)1 (Ser)1 => (Gal)1 (Xyl)1 (Ser)1. UDP-D-galactose + G00154 <=> UDP + G00155 (R05926, EC 2.4.1.133). Catalysed by xylosylprotein 4-beta-galactosyltransferase: Dmoj_beta4GalT7 (Dmoj_GI22222).
3. (Gal)1 (Xyl)1 (Ser)1 => (Gal)2 (Xyl)1 (Ser)1. UDP-D-galactose + G00155 <=> UDP + G00156 (R05927, EC 2.4.1.134). Catalysed by galactosylxylosylprotein 3-beta-galactosyltransferase: Dmoj_GI17485.
4. (Gal)2 (Xyl)1 (Ser)1 => (Gal)2 (GlcA)1 (Xyl)1 (Ser)1. UDP-D-glucuronate + G00156 <=> UDP + G00157 (R05928, EC 2.4.1.135). Catalysed by galactosylgalactosylxylosylprotein 3-beta-glucuronosyltransferase 3: Dmoj_GI16402.

[Glycosaminoglycan biosynthesis, chondroitin sulfate backbone (module M00058, complete in this genome)]
1. (Gal)2 (GlcA)1 (Xyl)1 (Ser)1 => (Gal)2 (GalNAc)1 (GlcA)1 (Xyl)1 (Ser)1. Reaction R05929. No gene is listed for this step.
2. (Gal)2 (GalNAc)1 (GlcA)1 (Xyl)1 (Ser)1 => (Gal)2 (GalNAc)1 (GlcA)2 (Xyl)1 (Ser)1. UDP-D-glucuronate + G00158 <=> UDP + G00159 (R05931, EC 2.4.1.226). Catalysed by chondroitin polymerizing factor: Dmoj_GI16262.
3. (Gal)2 (GalNAc)1 (GlcA)2 (Xyl)1 (Ser)1 => (Gal)2 (GalNAc)2 (GlcA)2 (Xyl)1 (Ser)1. UDP-N-acetyl-D-galactosamine + G00159 <=> UDP + G00160 (R05932, EC 2.4.1.175). Catalysed by chondroitin polymerizing factor: Dmoj_GI16262.

[Other genes on the map]
- Dmoj_GI19322: uncharacterized protein, isoform
- Dmoj_GI15636: uncharacterized protein, isoform
- Dmoj_GI22530: uncharacterized protein [K01017; EC 2.8.2.5]

[Modules complete in this genome]
- Glycosaminoglycan biosynthesis, linkage tetrasaccharide (M00057)
- Glycosaminoglycan biosynthesis, chondroitin sulfate backbone (M00058)
